# Amino acid metabolism > degradation > branched-chain amino acid > leucine > methylcrotonoyl-CoA carboxylase heterodimer

Organism: Arabidopsis thaliana
Source: MapMan bin assignment (PLAZA 5.0)

Amino acid metabolism > degradation > branched-chain amino acid > leucine > methylcrotonoyl-CoA carboxylase heterodimer > subunit alpha (1):
MCCA

Amino acid metabolism > degradation > branched-chain amino acid > leucine > methylcrotonoyl-CoA carboxylase heterodimer > subunit beta (1):
MCCB

Identifier: 4.2.7.5.1
Parent bin: Amino acid metabolism > degradation > branched-chain amino acid > leucine
Child terms with annotated genes: Amino acid metabolism > degradation > branched-chain amino acid > leucine > methylcrotonoyl-CoA carboxylase heterodimer > subunit alpha (1); Amino acid metabolism > degradation > branched-chain amino acid > leucine > methylcrotonoyl-CoA carboxylase heterodimer > subunit beta (1)
